A KEGG organism pathway
Organism: Bacillus nitratireducens (Prokaryotes > Bacteria > Bacilli > Bacillus)
The steps and any description are KEGG's general ones. This genome's genes are matched to them by orthology.

Reactions
* Phosphonoacetaldehyde => Acetaldehyde. Phosphonoacetaldehyde + H2O <=> Acetaldehyde + Orthophosphate (R00747, EC 3.11.1.1). Catalysed by phosphonoacetaldehyde hydrolase: GSN03_06720.
* 2-Aminoethylphosphonate => Phosphonoacetaldehyde. 2-Aminoethylphosphonate + Pyruvate <=> Phosphonoacetaldehyde + L-Alanine (R04152, EC 2.6.1.37). Catalysed by 2-aminoethylphosphonate-pyruvate transaminase: phnW (GSN03_06725).

The pathway described above: Phosphonate and phosphinate metabolism - Bacillus nitratireducens
KEGG pathway bnt00440
Class: Metabolism > Metabolism of other amino acids
